Organism: Anthoceros agrestis
Source: MapMan bin assignment (PLAZA 5.0)

Non-haem ferritin (1):
AagrBONN_evm.TU.Sc2ySwM_228.293

Transporter (1):
AagrBONN_evm.TU.Sc2ySwM_344.1281

Transporter (2):
AagrBONN_evm.TU.Sc2ySwM_228.2367, AagrBONN_evm.TU.Sc2ySwM_344.4715

MapMan bin: Nutrient uptake > metal homeostasis > iron > iron storage
Identifier: 25.4.2.4
Parent bin: Nutrient uptake > metal homeostasis > iron
Child terms with annotated genes: Nutrient uptake > metal homeostasis > iron > iron storage > non-haem ferritin (1); Nutrient uptake > metal homeostasis > iron > iron storage > iron transporter (PIC) (1); Nutrient uptake > metal homeostasis > iron > iron storage > iron transporter (VIT) (2)
